L-threonine degradation via oxydo-reductase pathway in Streptomyces fagopyri

Class: Amino-acid degradation. Proteins placed by automatic annotation (unreviewed entries).

Sub-pathway: glycine from L-threonine
Step 1 of 2: L-threonine 3-dehydrogenase (EC 1.1.1.103). Genes: tdh (GFH48_07990, A0A5Q0L8G5)
  L-threonine + NAD(+) = (2S)-2-amino-3-oxobutanoate + NADH + H(+) [RHEA:13161]
Step 2 of 2: glycine C-acetyltransferase (EC 2.3.1.29). Genes: kbl (GFH48_07985, A0A5Q0L9F9)
  glycine + acetyl-CoA = (2S)-2-amino-3-oxobutanoate + CoA [RHEA:20736]
